3-deoxy-D-manno-octulosonate biosynthesis in Rickettsia monacensis

Class: Carbohydrate biosynthesis. Proteins placed by automatic annotation (unreviewed entries).

Sub-pathway: 3-deoxy-D-manno-octulosonate from D-ribulose 5-phosphate
Step 2 of 3: 3-deoxy-8-phosphooctulonate synthase (EC 2.5.1.55). Genes: kdsA (RMONA_02580, A0A0B7J1U5)
  D-arabinose 5-phosphate + phosphoenolpyruvate + H2O = 3-deoxy-alpha-D-manno-2-octulosonate-8-phosphate + phosphate [RHEA:14053]
